Murein Biosynthesis in Pricia antarctica DSM 23421
Subsystem of EMBL GEMs Pricia antarctica DSM 23421, a genome-scale metabolic model of Pricia antarctica DSM 23421. It holds 10 reactions and 5 genes.
The model file names no subsystems; reactions are grouped by the subsystem or pathway that their identifiers have in BiGG, VMH, KEGG or MetaCyc, so a group may be only a fragment of its pathway.

- N-Acetyl-D-mannosamine + H2O + Phosphoenolpyruvate → N-Acetylneuraminate + Phosphate in the cytosol. N-Acetylneuraminate pyruvate-lyase (EC 2.5.1.56), no gene assigned.
- H2O + Two linked disacharide pentapeptide and tripeptide murein units (uncrosslinked, middle of chain) → D-Alanine + Two linked disacharide tetrapeptide and tripeptide murein units (uncrosslinked, middle of chain) in the periplasm. Murein D,D-carboxypeptidase (murein5p3p) (periplasm) (EC 3.4.16.4), no gene assigned.
- 2 Undecaprenyl-diphospho-N-acetylmuramoyl-(N-acetylglucosamine)-L-ala-D-glu-meso-2,6-diaminopimeloyl-D-ala-D-ala [cytosol] → 2 H+ [cytosol] + 2 Undecaprenyl diphosphate [cytosol] + Two linked disacharide pentapeptide murein units (uncrosslinked, middle of chain) [periplasm]. Murein polymerizing transglycosylase, encoded by WP_091865280.1 or WP_091866800.1 or WP_091871826.1 or (WP_091866800.1 and WP_091870448.1).
- Two linked disacharide pentapeptide murein units (uncrosslinked, middle of chain) → D-Alanine + Two disacharide linked murein units, pentapeptide crosslinked tetrapeptide (A2pm->D-ala) (middle of chain) in the periplasm. Murein crosslinking transpeptidase 1A:(A2pm->D-ala) (periplasm), encoded by WP_091865861.1 or WP_091866800.1.
- H2O + Two disacharide linked murein units, pentapeptide crosslinked tetrapeptide (A2pm->D-ala) (middle of chain) → D-Alanine + Two disacharide linked murein units, tetrapeptide corsslinked tetrapeptide (A2pm->D-ala) (middle of chain) in the periplasm. Murein D,D-carboxypeptidase (murein5px4p) (periplasm) (EC 3.4.16.4), no gene assigned.
- Two linked disacharide pentapeptide murein units (uncrosslinked, middle of chain) → D-Alanyl-D-alanine + Two disacharide linked murein units, pentapeptide corsslinked tripeptide (A2pm->A2pm) (middle of chain) in the periplasm. Murein crosslinking transpeptidase 1B:(A2pm->A2pm) (periplasm), encoded by WP_091865861.1 or WP_091866800.1.
- H2O + Two disacharide linked murein units, pentapeptide corsslinked tripeptide (A2pm->A2pm) (middle of chain) → D-Alanyl-D-alanine + Two disacharide linked murein units, tripeptide crosslinked tripeptide (A2pm->A2pm) (middle of chain) in the periplasm. Murein L,D-carboxypeptidase (murein5px3p) (periplasm) (EC 3.4.17.13), no gene assigned.
- Undecaprenyl-diphospho-N-acetylmuramoyl-(N-acetylglucosamine)-L-ala-D-glu-meso-2,6-diaminopimeloyl-D-ala-D-ala [cytosol] + Two linked disacharide pentapeptide murein units (uncrosslinked, middle of chain) [periplasm] → H+ [cytosol] + Undecaprenyl diphosphate [cytosol] + Three linked disacharide pentapeptide murein units (uncrosslinked, middle of chain) [periplasm]. Murein polymerizing transglycosylase 2 (three linked units), encoded by WP_091866800.1 or (WP_091866800.1 and WP_091870448.1).
- Three linked disacharide pentapeptide murein units (uncrosslinked, middle of chain) → 2 D-Alanine + Three disacharide linked murein units (pentapeptide crosslinked tetrapeptide (A2pm->D-ala) tetrapeptide corsslinked tetrapeptide (A2pm->D-ala)) (middle of chain) in the periplasm. Murein crosslinking transpeptidase 1A:(A2pm->D-ala) (periplasm), encoded by WP_091865861.1 or WP_091866800.1.
- H2O + Three disacharide linked murein units (pentapeptide crosslinked tetrapeptide (A2pm->D-ala) tetrapeptide corsslinked tetrapeptide (A2pm->D-ala)) (middle of chain) → D-Alanine + Three disacharide linked murein units (tetrapeptide crosslinked tetrapeptide (A2pm->D-ala) & tetrapeptide corsslinked tetrapeptide (A2pm->D-ala)) (middle of chain) in the periplasm. Murein D,D-carboxypeptidase (murein5px4px4p) (periplasm) (EC 3.4.16.4), no gene assigned.